Proximal tubule bicarbonate reclamation - Desmodus rotundus (common vampire bat)
KEGG pathway dro04964
Organism: Desmodus rotundus (common vampire bat) (Eukaryotes > Animals > Mammals > Chiroptera)
Genes are placed on KEGG's reference pathway by orthology. The organism may not use every step.
Class: Organismal Systems > Excretory system

One of the major tasks of the renal proximal tubule (PT) is to secrete acid into the tubule lumen, thereby reabsorbing approximately 80% of the filtered bicarbonate (HCO3(-)), as well as generating "new HCO3(-)" for regulating blood pH. In the tubular lumen, filtered HCO3(-) combines with H(+) in a reaction catalyzed by CA IV. The CO2 thus produced rapidly diffuses into the tubular cells and is combined with water to produce intracellular H(+) and HCO3(-), catalyzed by soluble cytoplasmic CA II. HCO3(-) is then cotransported with Na(+) into blood via the NBC-1. The intracellular H(+) produced by CA II is secreted into the tubular lumen predominantly via the NHE-3. The PT creates the "new HCO3(-)" by taking glutamine and metabolizing it to two molecules each of NH4(+) and HCO3(-). The NH4(+) is excreted into the tubular lumen, and the HCO3(-) , which is "new HCO3(-) ," is returned to the blood, where it replaces the HCO3(-) lost earlier in the titration of nonvolatile acids.

Genes
* SLC9A3 (112321037): sodium/hydrogen exchanger 3 isoform X1 [K12040]
* CA4 (112316174): carbonic anhydrase 4 [K18246; EC 4.2.1.1]
* AQP1 (112307005): aquaporin-1 [K09864]
* CA2 (112320764): carbonic anhydrase 2 [K18245; EC 4.2.1.1]
* SLC4A4 (112322038): electrogenic sodium bicarbonate cotransporter 1 isoform X1 [K13575]
* ATP1A4 (112315807): sodium/potassium-transporting ATPase subunit alpha-4 [K01539; EC 7.2.2.13]
* ATP1A3 (112320186): sodium/potassium-transporting ATPase subunit alpha-3 [K01539; EC 7.2.2.13]
* ATP1A1 (112313776): sodium/potassium-transporting ATPase subunit alpha-1 isoform X1 [K01539; EC 7.2.2.13]
* ATP1A2 (112317734): sodium/potassium-transporting ATPase subunit alpha-2 [K01539; EC 7.2.2.13]
* ATP1B4 (112310823): protein ATP1B4 isoform X1 [K01540]
* ATP1B2 (112308526): sodium/potassium-transporting ATPase subunit beta-2 [K01540]
* ATP1B3 (112301115): sodium/potassium-transporting ATPase subunit beta-3 [K01540]
* ATP1B1 (112298654): sodium/potassium-transporting ATPase subunit beta-1 [K01540]
* FXYD2 (112314310): sodium/potassium-transporting ATPase subunit gamma isoform X1 [K01538]
* SLC38A3 (112309825): sodium-coupled neutral amino acid transporter 3 [K13576]
* GLS (112307781): glutaminase kidney isoform, mitochondrial isoform X1 [K01425; EC 3.5.1.2]
* GLS2 (112319120): glutaminase liver isoform, mitochondrial isoform X1 [K01425; EC 3.5.1.2]
* GLUD1 (112305496): glutamate dehydrogenase 1, mitochondrial [K00261; EC 1.4.1.3]
* SLC25A10 (112298934): mitochondrial dicarboxylate carrier [K13577]
* MDH1 (112297883): malate dehydrogenase, cytoplasmic [K00025; EC 1.1.1.37]
* PCK1 (112303849): phosphoenolpyruvate carboxykinase, cytosolic [GTP] [K01596; EC 4.1.1.32]
* PCK2 (112301208): phosphoenolpyruvate carboxykinase [GTP], mitochondrial isoform X1 [K01596; EC 4.1.1.32]

Compounds on the reference map, across all species
H2O; CO2; Ammonia; L-Glutamate; 2-Oxoglutarate; Oxaloacetate; L-Glutamine; Phosphoenolpyruvate; H+; (S)-Malate; Potassium cation; alpha-D-Glucose; HCO3-; Cl-; Sodium cation; Carbonic acid; NH4OH

Related pathways
* Glycolysis / Gluconeogenesis; Citrate cycle (TCA cycle); Tight junction
